Pyruvate metabolism in Nanoarchaeum equitans (strain Kin4-M)
Subsystem of Path2Models BMID000000141716, a genome-scale metabolic model of Nanoarchaeum equitans (strain Kin4-M). It holds 3 reactions and 2 genes.
The model assigns no subsystems; reactions are grouped by the KEGG pathway of their KEGG reaction, so a group may be only a fragment of its pathway. Arrows are two-way because the pipeline did not curate directions.

- H2O + pyruvate + ATP <-> 2 H(+) + AMP + phosphoenolpyruvate + phosphate in the intracellular. ATP:pyruvate,water phosphotransferase (EC 2.7.9.2), encoded by NEQ406.
- pyruvate + ATP <-> H(+) + ADP + phosphoenolpyruvate in the intracellular. ATP:pyruvate 2-O-phosphotransferase (EC 2.7.1.40), encoded by NEQ307 or NEQ406.
- pyruvate + ribonucleoside triphosphate <-> ribonucleoside diphosphate + phosphoenolpyruvate in the intracellular. NTP:pyruvate O2-phosphotransferase (EC 2.7.1.40), encoded by NEQ406.